# Sulfur metabolism - Staphylococcus saprophyticus
KEGG pathway ssp00920
Organism: Staphylococcus saprophyticus (Prokaryotes > Bacteria > Bacilli > Staphylococcus)
The steps and any description are KEGG's general ones. This genome's genes are matched to them by orthology.
Class: Metabolism > Energy metabolism

[Assimilatory sulfate reduction, sulfate => H2S (module M00176, complete in this genome)]
1. Sulfate <=> Adenylyl sulfate. ATP + Sulfate <=> Diphosphate + Adenylyl sulfate (R00529, EC 2.7.7.4). Catalysed by sulfate adenylyltransferase: SSP2402.
2. Adenylyl sulfate => 3'-Phosphoadenylyl sulfate. ATP + Adenylyl sulfate <=> ADP + 3'-Phosphoadenylyl sulfate (R00509, EC 2.7.1.25). Catalysed by adenylylsulfate kinase: SSP2401.
3. 3'-Phosphoadenylyl sulfate => Sulfite. Thioredoxin + 3'-Phosphoadenylyl sulfate <=> Thioredoxin disulfide + Sulfite + Adenosine 3',5'-bisphosphate (R02021, EC 1.8.4.8). Catalysed by phosphoadenosine phosphosulfate reductase: SSP2409.
4. Sulfite <=> Hydrogen sulfide. Hydrogen sulfide + 3 NADP+ + 3 H2O <=> Sulfite + 3 NADPH + 3 H+ (R00858, EC 1.8.1.2). Catalysed by sulfite reductase (NADPH) flavoprotein alpha-component: SSP2408, SSP2418; sulfite reductase (NADPH) hemoprotein beta-component: SSP2407.

[Cysteine biosynthesis, serine => cysteine (module M00021, complete in this genome)]
1. L-Serine => O-Acetyl-L-serine. L-Serine + Acetyl-CoA <=> O-Acetyl-L-serine + CoA (R00586, EC 2.3.1.30). Catalysed by serine O-acetyltransferase: SSP2227.
2. O-Acetyl-L-serine + Hydrogen sulfide => L-Cysteine. O-Acetyl-L-serine + Hydrogen sulfide <=> L-Cysteine + Acetate (R00897, EC 2.5.1.47). Catalysed by cysteine synthase: SSP2243.

[Further reactions]
  3'-Phosphoadenylyl sulfate => Adenylyl sulfate. 3'-Phosphoadenylyl sulfate + H2O <=> Adenylyl sulfate + Orthophosphate (R00508, EC 3.1.3.7). Catalysed by bifunctional oligoribonuclease and PAP phosphatase NrnA: SSP1063.
  O-Succinyl-L-homoserine + Hydrogen sulfide => Succinate + L-Homocysteine. O-Succinyl-L-homoserine + Hydrogen sulfide <=> L-Homocysteine + Succinate (R01288, EC 2.5.1.48). Catalysed by cystathionine gamma-synthase: SSP2413.
  L-Homocysteine => Hydrogen sulfide. L-Homocysteine + H2O <=> Hydrogen sulfide + Ammonia + 2-Oxobutanoate (R01283, EC 4.4.1.2). Catalysed by cystathionine gamma-lyase / homocysteine desulfhydrase: SSP0253.
  L-Homoserine => O-Succinyl-L-homoserine. Succinyl-CoA + L-Homoserine <=> CoA + O-Succinyl-L-homoserine (R01777, EC 2.3.1.46). Catalysed by homoserine O-acetyltransferase/O-succinyltransferase: SSP0012.
  Alkanesulfonate => Sulfite. Alkanesulfonate + Reduced FMN + Oxygen <=> Aldehyde + FMN + Sulfite + H2O (R07210, EC 1.14.14.5). Catalysed by FMN reductase: SSP0226.
  Methanesulfonic acid => Sulfite. Methanesulfonic acid + Reduced FMN + Oxygen <=> FMN + Sulfite + H2O + Formaldehyde (R10206, EC 1.14.14.34, 1.14.14.5). Catalysed by FMN reductase: SSP0226.

[Modules complete in this genome]
  Cysteine biosynthesis, serine => cysteine (M00021)
  Assimilatory sulfate reduction, sulfate => H2S (M00176)
